Type III secretion system in Ferrovibrio terrae K5

Genome GCF_007197755.1 (Alphaproteobacteria); 6 of 37 orthologous groups present.

- MltE, Lytic murein transglycosylase or regulatory protein (may contain LysM/invasin domain), includes type III secretion system proteins IagB/IpgF/YsaH (COG0741): FNB15_RS17095 (WP_144257875.1, 704 aa), FNB15_RS20605 (WP_185973643.1, 575 aa)
- SctG, Type III secretion system pilotin YscW/InvH/MxiM, SctG/YbaY family (COG3126): FNB15_RS00770 (WP_185973656.1, 198 aa)
- SctL, Flagellar biosynthesis/Type III secretion system stator protein FliH/YscL/OrgB/HrpE, SctL family (COG1317): FNB15_RS04365 (WP_144067536.1, 217 aa)
- SctN, Flagellar biosynthesis/Type III secretion system ATPase FliI/YscN/InvC/EscN, SctN family (COG1157): FNB15_RS04320 (WP_144067528.1, 439 aa)
- SctQ, Flagellar biosynthesis/Type III secretion system protein FliN/YscQ/SpaO/HrcQ, SctQ family (COG1886): FNB15_RS04360 (WP_144067535.1, 111 aa), FNB15_RS15250 (WP_144069534.1, 78 aa)
- YlqH, Type III secretion system substrate exporter, FlhB-like (COG2257): FNB15_RS19840 (WP_144258387.1, 99 aa)
Not found in this genome: FlgN (COG3418), LcrH (COG6021), LcrQ (COG6030), SctA (COG6009), SctB (COG6010), SctD (COG6011), SctE (COG5613), SctF (COG6012), SctI (COG6013), SctJ (COG4669), SctK (COG6014), SctO (COG6015), SctP (COG6016), SctR (COG4790), SctS (COG4794), SctT (COG4791), SctU (COG4792), SctV (COG4789), SctW (COG6017), SycN (COG6023), TyeA (COG6024), YopE (COG6025), YopH (COG5599), YopM (COG4886), YopP (COG6026), YopR (COG6028), YopT (COG6029), YscB (COG6020), YscE (COG6019), YscG (COG6018), YscX (COG6022)
